L-methionine biosynthesis via de novo pathway in Streptomyces zhaozhouensis

Class: Amino-acid biosynthesis. Proteins placed by automatic annotation (unreviewed entries).

Sub-pathway: L-homoserine from L-aspartate
Step 1 of 3: aspartate kinase (EC 2.7.2.4). Genes: SAMN06297387_13319 (A0A286E9V0)
  L-aspartate + ATP = 4-phospho-L-aspartate + ADP [RHEA:23776]
Step 2 of 3: aspartate-semialdehyde dehydrogenase (EC 1.2.1.11). Genes: asd (SAMN06297387_103401, A0A286DT61)
  L-aspartate 4-semialdehyde + phosphate + NADP(+) = 4-phospho-L-aspartate + NADPH + H(+) [RHEA:24284]
Step 3 of 3: homoserine dehydrogenase (EC 1.1.1.3). Genes: SAMN06297387_101631 (A0A286DLG4)
  L-homoserine + NAD(+) = L-aspartate 4-semialdehyde + NADH + H(+) [RHEA:15757]
  L-homoserine + NADP(+) = L-aspartate 4-semialdehyde + NADPH + H(+) [RHEA:15761]

Sub-pathway: L-methionine from L-homocysteine (MetE route)
Step 1 of 1: 5-methyltetrahydropteroyltriglutamate--homocysteine S-methyltransferase (EC 2.1.1.14). Genes: metE (SAMN06297387_12325, A0A286E495)
  5-methyltetrahydropteroyltri-L-glutamate + L-homocysteine = tetrahydropteroyltri-L-glutamate + L-methionine [RHEA:21196]

Sub-pathway: L-methionine from L-homocysteine (MetH route)
Step 1 of 1: methionine synthase (EC 2.1.1.13). Genes: SAMN06297387_103206 (A0A286DSH7)
  (6S)-5-methyl-5,6,7,8-tetrahydrofolate + L-homocysteine = (6S)-5,6,7,8-tetrahydrofolate + L-methionine [RHEA:11172]
